Organism: Streptomyces antimycoticus. Proteins placed by automatic annotation (unreviewed entries).

Member: pyridoxal 5'-phosphate synthase (glutamine hydrolyzing) (EC 4.3.3.6). Genes: pdxS (SANT12839_077960, A0A4D4KFH4)
  aldehydo-D-ribose 5-phosphate + D-glyceraldehyde 3-phosphate + L-glutamine = pyridoxal 5'-phosphate + L-glutamate + phosphate + 3 H2O + H(+) [RHEA:31507]
Member: pyridoxal 5'-phosphate synthase (glutamine hydrolyzing) (EC 4.3.3.6); glutaminase (EC 3.5.1.2). Genes: pdxT (SANT12839_077970, A0A4D4KD83)
  aldehydo-D-ribose 5-phosphate + D-glyceraldehyde 3-phosphate + L-glutamine = pyridoxal 5'-phosphate + L-glutamate + phosphate + 3 H2O + H(+) [RHEA:31507]
  L-glutamine + H2O = L-glutamate + NH4(+) [RHEA:15889]

Pathway: pyridoxal 5'-phosphate biosynthesis (cofactor biosynthesis) in Streptomyces antimycoticus.
